LOC104798332 targets
Tarenaya hassleriana, PlantRegMap

Product: transcription factor MYB39
Method: promoter scan with the factor's binding motif, no further support

Genes with the motif in their promoter (294):
LOC104817022 LOC104802525 LOC104824793 LOC104827208 LOC104800973 LOC104813082 LOC104818447 LOC104807423 LOC104808083 LOC104807418 LOC104823221 LOC104810315 LOC104826736 LOC104800493 LOC104799529 LOC104806370 LOC104822446 LOC104803453 LOC104816400 LOC104819779 LOC104814327 LOC104820872 LOC104811765 LOC104822861 LOC104800038
LOC104807076 LOC104818796 LOC104810740 LOC104825967 LOC104813555 LOC104824379 LOC104812832 LOC104809403 LOC104813730 LOC104818729 LOC104802853 LOC104802342 LOC104821921 LOC104809890 LOC104818154 LOC104806441 LOC104809324 LOC104815969 LOC104812749 LOC104811901 LOC104827257 LOC104810991 LOC104823937 LOC104827578 LOC104812522
LOC104822864 LOC104805882 LOC104807185 LOC104827247 LOC104800781 LOC104809878 LOC104802387 LOC104820209 LOC104821216 LOC104805940 LOC104826536 LOC104811459 LOC104810862 LOC104822087 LOC104809986 LOC104803047 LOC104817445 LOC104822471 LOC104810120 LOC104823359 LOC104804209 LOC104811519 LOC104820998 LOC104814545 LOC104819529
LOC104827041 LOC104807697 LOC104811553 LOC104819898 LOC104819013 LOC104798810 LOC104825323 LOC104805265 LOC104808912 LOC104815868 LOC104807894 LOC104801693 LOC104823822 LOC104809000 LOC104817794 LOC104803317 LOC104825418 LOC104822502 LOC104827546 LOC104821972 LOC104803032 LOC104824887 LOC104813138 LOC104813919 LOC104825486
LOC104822842 LOC104818722 LOC104816046 LOC104816883 LOC104826414 LOC104821648 LOC104818721 LOC104806567 LOC104825786 LOC104823038 LOC104822848 LOC104799214 LOC104808084 LOC104810588 LOC104825232 LOC104815970 LOC104816381 LOC104807973 LOC104816092 LOC104827685 LOC104826201 LOC104802541 LOC104806730 LOC104824480 LOC104801270
LOC104818264 LOC104798845 LOC104819703 LOC104815326 LOC104815186 LOC104815523 LOC104820436 LOC104824633 LOC104812467 LOC104825417 LOC104809586 LOC104825086 LOC104824657 LOC104820267 LOC104820999 LOC104805497 LOC104818231 LOC104802687 LOC104821649 LOC104806706 LOC104825730 LOC104815471 LOC104821329 LOC104814053 LOC104822730
LOC104810793 LOC104810176 LOC104812695 LOC104825322 LOC104825103 LOC104811472 LOC104806853 LOC104806790 LOC104800637 LOC104822589 LOC104798737 LOC104803553 LOC104813631 LOC104803673 LOC104805879 LOC104800961 LOC104813456 LOC104822097 LOC104800820 LOC104804342 TRNAC-GCA LOC104824857 LOC104807023 LOC104812088 LOC104804913
LOC104800237 LOC104814810 LOC104808158 LOC104811448 LOC104804343 LOC104823789 LOC104813338 LOC104809117 LOC104817974 LOC104819611 LOC104809382 LOC104808671 LOC104809900 LOC104824176 LOC104816835 LOC104823685 LOC104823303 LOC104817346 LOC104821227 LOC104821866 LOC104812899 LOC104816670 LOC104819010 LOC104810042 LOC104798653
LOC104817263 LOC104808367 LOC104807762 LOC104800044 LOC104808550 LOC104820053 LOC104815207 LOC104820742 LOC104817266 LOC104799489 LOC104827358 LOC104811209 LOC104821539 TRNAT-AGU LOC104815189 LOC104822623 LOC104818584 LOC104805444 LOC104806144 LOC104821666 LOC104810192 LOC104810328 LOC104813059 LOC104808583 LOC104807238
LOC104813917 LOC104799112 LOC104826908 LOC104803215 LOC104798804 LOC104820937 LOC104823940 LOC104821420 LOC104805393 LOC104810646 LOC104807836 LOC104804617 LOC104817159 LOC104808709 LOC104810166 LOC104804703 LOC104800371 LOC104818498 LOC104808582 LOC104820938 LOC104824916 LOC104821827 LOC104816613 LOC104820637 LOC104806303
LOC104814630 LOC104817374 LOC104802286 LOC104813185 LOC104822863 LOC104802554 LOC104807982 LOC104800417 LOC104801156 LOC104803535 LOC104821281 LOC104823466 LOC104810918 LOC104808398 LOC104824132 TRNAN-GUU LOC104805339 LOC104824460 LOC104807321 LOC104813368 TRNAD-GUC LOC104814993 LOC104802415 LOC104808419 LOC104798758
LOC104801432 LOC104821530 LOC104811598 LOC104827306 LOC104799663 LOC104802469 LOC104823034 LOC104814089 LOC104800947 LOC104806586 LOC104827205 LOC104823033 LOC104816925 LOC104812235 LOC104799132 LOC104819772 LOC104822954 LOC104820290 LOC104819955
